MapMan bin: Phytohormone action > signalling peptides > CRP (cysteine-rich-peptide) category > EC1-peptide activity > EC1-precursor polypeptide
Species: Davidia involucrata
Database: MapMan bin assignment (PLAZA 5.0)
Identifier: 11.10.2.5.1
Parent bin: Phytohormone action > signalling peptides > CRP (cysteine-rich-peptide) category > EC1-peptide activity

Genes assigned to this bin (2):
- Dinv02717
- Dinv25879
